A KEGG organism pathway
Organism: Candidatus Mycoplasma haematolamae (Prokaryotes > Bacteria > Mycoplasmatota > Mycoplasma)
Genes are placed on KEGG's reference pathway by orthology. The organism may not use every step.
Only part of this genome's gene assignments is listed here.

## Reactions
  2-Hydroxybutanoic acid <=> 2-Oxobutanoate. 2-Hydroxybutanoic acid + NAD+ <=> 2-Oxobutanoate + NADH + H+ (R01000, EC 1.1.1.27). Catalysed by L-lactate dehydrogenase: MHLP_00495.

The pathway described above: Propanoate metabolism - Candidatus Mycoplasma haematolamae
KEGG pathway mhl00640
Class: Metabolism > Carbohydrate metabolism
